Phosphatidylglycerol biosynthesis in Achlya hypogyna

Class: Phospholipid metabolism. Proteins placed by automatic annotation (unreviewed entries).

Sub-pathway: phosphatidylglycerol from CDP-diacylglycerol
Step 1 of 2: CDP-diacylglycerol--glycerol-3-phosphate 1-phosphatidyltransferase (EC 2.7.8.5). Genes: ACHHYP_09171 (A0A1V9ZJC5)
  a CDP-1,2-diacyl-sn-glycerol + sn-glycerol 3-phosphate = a 1,2-diacyl-sn-glycero-3-phospho-(1'-sn-glycero-3'-phosphate) + CMP + H(+) [RHEA:12593]
